Urea cycle in Pycnonotus jocosus

Class: Nitrogen metabolism. Proteins placed by automatic annotation (unreviewed entries).

Other members. Genes: Otc (PYCJOC_R08308, A0A7L2P3L2)
